A KEGG organism pathway
Organism: Brevibacterium spongiae (Prokaryotes > Bacteria > Actinomycetota > Brevibacterium)
Genes are placed on KEGG's reference pathway by orthology. The organism may not use every step.

[Reaction sequence 1]
Step 1: L-Glutamate => L-Glutamyl 5-phosphate. ATP + L-Glutamate <=> ADP + L-Glutamyl 5-phosphate (R00239, EC 2.7.2.11). Catalysed by glutamate 5-kinase: proB (L1F31_08615).
Step 2: L-Glutamyl 5-phosphate => L-Glutamate 5-semialdehyde. L-Glutamate 5-semialdehyde + Orthophosphate + NADP+ <=> L-Glutamyl 5-phosphate + NADPH + H+ (R03313, EC 1.2.1.41). Catalysed by glutamate-5-semialdehyde dehydrogenase: L1F31_08620.
Step 3: L-Glutamate 5-semialdehyde <=> (S)-1-Pyrroline-5-carboxylate. L-Glutamate 5-semialdehyde <=> (S)-1-Pyrroline-5-carboxylate + H2O (R03314). Non-enzymatic.
Step 4: (S)-1-Pyrroline-5-carboxylate <=> L-Proline. L-Proline + NADP+ <=> (S)-1-Pyrroline-5-carboxylate + NADPH + H+ (R01251, EC 1.5.1.2). Catalysed by pyrroline-5-carboxylate reductase: proC (L1F31_05495), L1F31_14060.

[Reaction sequence 2]
Step 1: L-Proline => (S)-1-Pyrroline-5-carboxylate. L-Proline + Quinone <=> (S)-1-Pyrroline-5-carboxylate + Hydroquinone (R01253, EC 1.5.5.2). Catalysed by RHH-type transcriptional regulator, proline utilization regulon repressor / proline dehydrogenase / delta 1-pyrroline-5-carboxylate dehydrogenase: L1F31_04360.
Step 2: (S)-1-Pyrroline-5-carboxylate <=> L-Glutamate 5-semialdehyde. L-Glutamate 5-semialdehyde <=> (S)-1-Pyrroline-5-carboxylate + H2O (R03314). Non-enzymatic.
Step 3: L-Glutamate 5-semialdehyde => L-Glutamate. L-Glutamate 5-semialdehyde + NADP+ + H2O <=> L-Glutamate + NADPH + H+ (R13148, EC 1.2.1.88). Catalysed by RHH-type transcriptional regulator, proline utilization regulon repressor / proline dehydrogenase / delta 1-pyrroline-5-carboxylate dehydrogenase: L1F31_04360.

[Reaction sequence 3 (genes listed for only part of it)]
Step 1: L-Arginine => Agmatine. L-Arginine <=> Agmatine + CO2 (R00566, EC 4.1.1.19). Catalysed by arginine decarboxylase: L1F31_18075.
Step 2: Agmatine => Putrescine. Reaction R01157. No gene is listed for this step.
Step 3: New starting compound: S-Adenosyl-L-methionine => S-Adenosylmethioninamine. Reaction R00178. No gene is listed for this step.
Step 4: S-Adenosylmethioninamine + Putrescine => Spermidine. S-Adenosylmethioninamine + Putrescine <=> 5'-Methylthioadenosine + Spermidine (R01920, EC 2.5.1.16). Catalysed by spermidine synthase: L1F31_04905.

[Further reactions]
* N4-Acetylaminobutanal => 4-Acetamidobutanoate. N4-Acetylaminobutanal + NAD+ + H2O <=> 4-Acetamidobutanoate + NADH + H+ (R05050, EC 1.2.1.3). Catalysed by aldehyde dehydrogenase (NAD+): L1F31_03800, L1F31_06775, L1F31_15285.
* gamma-Glutamyl-gamma-aminobutyraldehyde => 4-(L-gamma-Glutamylamino)butanoate. gamma-Glutamyl-gamma-aminobutyraldehyde + NAD+ + H2O <=> 4-(L-gamma-Glutamylamino)butanoate + NADH + H+ (R07417, EC 1.2.1.99). Catalysed by 4-(gamma-glutamylamino)butanal dehydrogenase: L1F31_06565.
* gamma-Glutamyl-gamma-aminobutyraldehyde => 4-(L-gamma-Glutamylamino)butanoate. gamma-Glutamyl-gamma-aminobutyraldehyde + NADP+ + H2O <=> 4-(L-gamma-Glutamylamino)butanoate + NADPH + H+ (R07418, EC 1.2.1.99). Catalysed by 4-(gamma-glutamylamino)butanal dehydrogenase: L1F31_06565.
* (S)-1-Pyrroline-5-carboxylate <=> L-Proline. L-Proline + NAD+ <=> (S)-1-Pyrroline-5-carboxylate + NADH + H+ (R01248, EC 1.5.1.2). Catalysed by pyrroline-5-carboxylate reductase: proC, L1F31_14060.
* 4-Guanidinobutanamide => 4-Guanidinobutanoate. 4-Guanidinobutanamide + H2O <=> 4-Guanidinobutanoate + Ammonia (R03180, EC 3.5.1.4). Catalysed by amidase: L1F31_04870, L1F31_09335, L1F31_11420, L1F31_16450, L1F31_17940.
* Agmatine => N-Carbamoylputrescine. Agmatine + H2O <=> N-Carbamoylputrescine + Ammonia (R01416, EC 3.5.3.12). Catalysed by agmatine deiminase: L1F31_17180.
* Putrescine => 4-Aminobutyraldehyde. Putrescine + Oxygen + H2O <=> 4-Aminobutyraldehyde + Ammonia + Hydrogen peroxide (R01151, EC 1.4.3.10). Catalysed by putrescine oxidase: L1F31_09400.
* 4-Aminobutyraldehyde => 4-Aminobutanoate. 4-Aminobutyraldehyde + NADP+ + H2O <=> 4-Aminobutanoate + NADPH + H+ (R01986, EC 1.2.1.3). Catalysed by aldehyde dehydrogenase (NAD+): L1F31_03800, L1F31_06775, L1F31_15285.
* 4-Aminobutyraldehyde => 4-Aminobutanoate. 4-Aminobutyraldehyde + NAD+ + H2O <=> 4-Aminobutanoate + NADH + H+ (R02549, EC 1.2.1.3). Catalysed by aldehyde dehydrogenase (NAD+): L1F31_03800, L1F31_06775, L1F31_15285.
* Creatine => Urea + Sarcosine. Creatine + H2O <=> Sarcosine + Urea (R01566, EC 3.5.3.3). Catalysed by creatinase: L1F31_00650.
* Creatinine <=> Creatine. Creatinine + H2O <=> Creatine (R01884, EC 3.5.2.10). Catalysed by creatinine amidohydrolase: L1F31_00475, L1F31_00635.
* N-Methylhydantoin <=> N-Carbamoylsarcosine. ATP + N-Methylhydantoin + 2 H2O <=> ADP + Orthophosphate + N-Carbamoylsarcosine (R03187, EC 3.5.2.14). Catalysed by N-methylhydantoinase A: L1F31_01225, L1F31_18010; N-methylhydantoinase B: L1F31_01230, L1F31_18005.
* L-Glutamate 5-semialdehyde => L-Glutamate. L-Glutamate 5-semialdehyde + NAD+ + H2O <=> L-Glutamate + NADH + H+ (R00245, EC 1.2.1.88). Catalysed by RHH-type transcriptional regulator, proline utilization regulon repressor / proline dehydrogenase / delta 1-pyrroline-5-carboxylate dehydrogenase: L1F31_04360.
* (S)-1-Pyrroline-5-carboxylate => L-Glutamate. (S)-1-Pyrroline-5-carboxylate + NAD+ + 2 H2O <=> L-Glutamate + NADH + H+ (R00707, EC 1.2.1.88). Catalysed by RHH-type transcriptional regulator, proline utilization regulon repressor / proline dehydrogenase / delta 1-pyrroline-5-carboxylate dehydrogenase: L1F31_04360.
* L-1-Pyrroline-3-hydroxy-5-carboxylate => Hydroxyproline. Hydroxyproline + NAD+ <=> L-1-Pyrroline-3-hydroxy-5-carboxylate + NADH + H+ (R03291, EC 1.5.1.2). Catalysed by pyrroline-5-carboxylate reductase: proC, L1F31_14060.
* L-1-Pyrroline-3-hydroxy-5-carboxylate => Hydroxyproline. Hydroxyproline + NADP+ <=> L-1-Pyrroline-3-hydroxy-5-carboxylate + NADPH + H+ (R03293, EC 1.5.1.2). Catalysed by pyrroline-5-carboxylate reductase: proC, L1F31_14060.
* L-4-Hydroxyglutamate semialdehyde => L-erythro-4-Hydroxyglutamate. L-erythro-4-Hydroxyglutamate + NADH + H+ <=> L-4-Hydroxyglutamate semialdehyde + NAD+ + H2O (R05051, EC 1.2.1.88). Catalysed by RHH-type transcriptional regulator, proline utilization regulon repressor / proline dehydrogenase / delta 1-pyrroline-5-carboxylate dehydrogenase: L1F31_04360.
* L-1-Pyrroline-3-hydroxy-5-carboxylate => L-erythro-4-Hydroxyglutamate. L-1-Pyrroline-3-hydroxy-5-carboxylate + NAD+ + 2 H2O <=> L-erythro-4-Hydroxyglutamate + NADH + H+ (R04444, EC 1.2.1.88). Catalysed by RHH-type transcriptional regulator, proline utilization regulon repressor / proline dehydrogenase / delta 1-pyrroline-5-carboxylate dehydrogenase: L1F31_04360.
* L-1-Pyrroline-3-hydroxy-5-carboxylate => L-erythro-4-Hydroxyglutamate. L-1-Pyrroline-3-hydroxy-5-carboxylate + NADP+ + 2 H2O <=> L-erythro-4-Hydroxyglutamate + NADPH + H+ (R04445, EC 1.2.1.88). Catalysed by RHH-type transcriptional regulator, proline utilization regulon repressor / proline dehydrogenase / delta 1-pyrroline-5-carboxylate dehydrogenase: L1F31_04360.
* L-Proline <=> D-Proline (R01255, EC 5.1.1.4). Catalysed by proline racemase: L1F31_04165, L1F31_16210, L1F31_18095.

[Other genes on the map]
* speB (L1F31_13200): agmatinase [K25365; EC 3.5.3.7, 3.5.3.10]

[Compounds on the reference map, across all species]
Peptide; S-Adenosyl-L-methionine; Pyruvate; L-Glutamate; Glyoxylate; L-Arginine; L-Ornithine; Urea; Putrescine; L-Proline; Agmatine; Sarcosine; p-Coumaroyl-CoA; Creatine; Spermidine; 4-Aminobutanoate; Feruloyl-CoA; 5-Aminopentanoate; N-Carbamoylputrescine; L-Aspartate 4-semialdehyde; Nitric oxide; 4-Aminobutyraldehyde; Guanidinoacetate; Spermine; D-Proline; Creatinine; Homocarnosine; 1,3-Diaminopropane; 4-Guanidinobutanoate; N-Carbamoylsarcosine; 5-Amino-2-oxopentanoic acid; S-Adenosylmethioninamine; Hydroxyproline; L-Glutamate 5-semialdehyde; N-Acetyl-L-glutamate 5-semialdehyde; Nopaline; Phosphocreatine; N-Methylhydantoin; 4-Guanidinobutanal; N-Acetylputrescine; 4-Acetamidobutanoate; 4-Guanidinobutanamide; Phosphoguanidinoacetate; L-Glutamyl 5-phosphate; N2-Succinyl-L-arginine; Norspermidine; N2-Succinyl-L-ornithine; 1-Pyrroline-2-carboxylate; 5-Guanidino-2-oxopentanoate; (S)-1-Pyrroline-5-carboxylate; Octopine; L-1-Pyrroline-3-hydroxy-5-carboxylate; trans-3-Hydroxy-L-proline; N-Succinyl-L-glutamate; N-Succinyl-L-glutamate 5-semialdehyde; N(omega)-Hydroxyarginine; N4-Acetylaminobutanal; L-4-Hydroxyglutamate semialdehyde; L-Arginine phosphate; (4R)-4-Hydroxy-2-oxoglutarate; L-erythro-4-Hydroxyglutamate; Feruloylputrescine; gamma-L-Glutamylputrescine; gamma-Glutamyl-gamma-aminobutyraldehyde; 4-(L-gamma-Glutamylamino)butanoate; Carboxyspermidine; Carboxynorspermidine; p-Coumaroylputrescine; cis-3-Hydroxy-L-proline; N1-(3-Aminopropyl)agmatine; N1-[(S)-3-amino-3-carboxypropyl]agmatine

This pathway is Arginine and proline metabolism - Brevibacterium spongiae.
KEGG pathway bspo00330
Class: Metabolism > Amino acid metabolism

[Modules complete in this genome]
* Proline biosynthesis, glutamate => proline (M00015)
* Proline degradation, proline => glutamate (M00970)

[Related pathways]
* Citrate cycle (TCA cycle); Arginine biosynthesis; Alanine, aspartate and glutamate metabolism; Glycine, serine and threonine metabolism; Cysteine and methionine metabolism; Lysine degradation; beta-Alanine metabolism; D-Amino acid metabolism; Glutathione metabolism; Glyoxylate and dicarboxylate metabolism; Butanoate metabolism; Pantothenate and CoA biosynthesis
